Serratia fonticola GS2

Carbohydrate-active enzymes of this genome, by CAZy family (locus or protein name [GenBank protein]).
Taxonomy ID: 47917
Lineage: cellular organisms; Bacteria; Pseudomonadati; Pseudomonadota; Gammaproteobacteria; Enterobacterales; Yersiniaceae; Serratia
Glycoside Hydrolases (GH) in 59 proteins; GlycosylTransferases (GT) in 46 proteins; Polysaccharide Lyases (PL) in 2 proteins; Carbohydrate Esterases (CE) in 3 proteins; Carbohydrate-Binding Modules (CBM) in 11 proteins

GH1 (6): AV650_16225 [ALX95002.1]; AV650_06065 [ALX93148.1]; AV650_02755 [ALX92546.1]; AV650_26660 [ALX96893.1]; AV650_17215 [ALX95183.1]; AV650_01955 [ALX92400.1]
GH2 (1): AV650_14880 (EbgA) [ALX94760.1]
GH3 (5): AV650_16910 [ALX95127.1]; AV650_14730 [ALX94733.1]; AV650_10550 [ALX93961.1]; AV650_06175 [ALX93170.1]; AV650_11765 [ALX94181.1]
GH4 (2): AV650_04820 [ALX92920.1]; AV650_20375 [ALX95752.1]
GH8 (2): AV650_01840 [ALX97123.1]; AV650_12120 [ALX97218.1]
GH13 (3): AV650_11850 [ALX94198.1]; AV650_06180 [ALX93171.1]; AV650_02810 (MalS) [ALX92556.1]
GH16 (1): AV650_09225 [ALX93723.1]
GH18 (1): AV650_18190 [ALX95363.1]
GH20 (2): AV650_11080 [ALX94056.1]; AV650_06200 [ALX93175.1]
GH23 (6): AV650_23700 [ALX96352.1]; AV650_15220 [ALX94821.1]; AV650_25870 (MltC) [ALX96756.1]; AV650_07230 [ALX93364.1]; AV650_15620 [ALX94891.1]; AV650_26240 [ALX96814.1]
GH23+CBM50+CBM50 (1): AV650_08855 (MltD) [ALX97182.1]
GH24 (4): AV650_22150 [ALX97334.1]; AV650_08720 [ALX93634.1]; AV650_15500 [ALX97252.1]; AV650_07080 [ALX93336.1]
GH28 (2): AV650_16660 [ALX95084.1]; AV650_06310 [ALX93196.1]
GH31 (2): AV650_23400 [ALX96295.1]; AV650_24175 [ALX96444.1]
GH32 (1): AV650_12180 [ALX94260.1]
GH36 (1): AV650_02770 [ALX92549.1]
GH38 (1): AV650_06690 [ALX93266.1]
GH43+CBM91 (1): AV650_10520 [ALX93956.1]
GH73 (1): AV650_19680 (FlgJ) [ALX95632.1]
GH77 (1): AV650_04600 (MalQ) [ALX92880.1]
GH102 (1): AV650_24640 (MltA) [ALX96529.1]
GH103 (2): AV650_18335 [ALX95390.1]; AV650_08575 [ALX93611.1]
GH104 (1): AV650_14285 [ALX94650.1]
GH123 (1): AV650_17245 [ALX95189.1]
GH171 (1): AV650_10540 [ALX93959.1]
GH186 (1): AV650_14485 (MdoG) [ALX94685.1]
GHnc (2): AV650_27980 [ALX97407.1]; AV650_14665 [ALX94720.1]
GT2 (12): AV650_01850 (BcsA) [ALX92381.1]; AV650_12100 [ALX94246.1]; AV650_03515 [ALX92681.1]; AV650_12685 [ALX94358.1]; AV650_20900 [ALX95847.1]; AV650_12755 [ALX94370.1]; AV650_19110 [ALX95529.1]; AV650_14490 [ALX94686.1]; AV650_23360 [ALX96289.1]; AV650_15775 [ALX94922.1]; AV650_18570 [ALX95431.1]; AV650_03555 [ALX92689.1]
GT4 (5): AV650_03530 [ALX92684.1]; AV650_03565 [ALX92691.1]; AV650_12715 [ALX94363.1]; AV650_12705 [ALX94361.1]; AV650_03535 [ALX92685.1]
GT5 (1): AV650_04550 (GlgA) [ALX92870.1]
GT9 (7): AV650_03575 [ALX92693.1]; AV650_05725 [ALX93083.1]; AV650_03525 [ALX92683.1]; AV650_03540 [ALX92686.1]; AV650_03570 [ALX92692.1]; AV650_03550 [ALX92688.1]; AV650_13625 [ALX94532.1]
GT19 (1): AV650_24440 (LpxB) [ALX96492.1]
GT26 (1): AV650_01725 [ALX92359.1]
GT28 (1): AV650_07620 (MurG) [ALX93438.1]
GT30 (1): AV650_03520 [ALX92682.1]
GT35 (3): AV650_18820 [ALX95475.1]; AV650_04555 [ALX92871.1]; AV650_04595 [ALX92879.1]
GT51 (4): AV650_24560 [ALX96516.1]; AV650_00120 (MtgA) [ALX92070.1]; AV650_04715 (MrcA) [ALX92902.1]; AV650_25425 (MrcB) [ALX96672.1]
GT56 (1): AV650_01735 [ALX92361.1]
GT83 (1): AV650_15790 (ArnT) [ALX94924.1]
GT84+GH189+GH94 (1): AV650_21220 [ALX95905.1]
GT99+GT102+GT103 (1): AV650_12770 [ALX94372.1]
GT119 (1): AV650_07615 [ALX93437.1]
GT120 (1): AV650_01730 [ALX92360.1]
GT121 (2): AV650_03560 [ALX92690.1]; AV650_13620 [ALX94531.1]
PL9 (1): AV650_21450 [ALX97327.1]
PL22 (1): AV650_21460 [ALX95948.1]
CE9 (2): AV650_10995 (NagA) [ALX94040.1]; AV650_04300 (fragment) [ALX92824.1]
CE11 (1): AV650_07650 (LpxC) [ALX93444.1]
CBM34+GH13 (1): AV650_09650 [ALX93800.1]
CBM41+CBM48+GH13 (1): AV650_21015 [ALX95868.1]
CBM48+GH13 (2): AV650_04535 [ALX92867.1]; AV650_04540 [ALX92868.1]
CBM50 (3): AV650_08130 [ALX93532.1]; AV650_18470 [ALX95412.1]; AV650_19285 [ALX95563.1]
CBM50+CBM50 (1): AV650_05620 [ALX93064.1]